RNA processing > mRNA silencing > miRNA pathway > DCL1-HYL1 miRNA biogenesis complex > component TOUGH
Cardamine hirsuta, MapMan bin assignment (PLAZA 5.0)

Identifier: 16.9.2.1.4
Parent bin: RNA processing > mRNA silencing > miRNA pathway > DCL1-HYL1 miRNA biogenesis complex

Genes assigned to this bin (1):
- CARHR190450
